EMBL GEMs Pseudomonas citronellolis SJTE 3: Lipopolysaccharide Biosynthesis / Recycling
Organism: Pseudomonas citronellolis SJTE 3
49 reactions and 35 genes.
The model file names no subsystems; reactions are grouped by the subsystem or pathway that their identifiers have in BiGG, VMH, KEGG or MetaCyc, so a group may be only a fragment of its pathway.

- D-Arabinose 5-phosphate + H2O + Phosphoenolpyruvate → 3-Deoxy-D-manno-octulosonate 8-phosphate + Phosphate in the cytosol. 3-deoxy -D-manno-octulosonic -acid 8-phosphate synthase (EC 2.5.1.55), encoded by WP_009616675.1 or WP_064584101.1.
- H2O + 3-Deoxy-D-manno-octulosonate 8-phosphate → 3-Deoxy-D-manno-2-octulosonate + Phosphate in the cytosol. 3-deoxy-manno-octulosonate-8-phosphatase (EC 3.1.3.45), encoded by PcP3B5_RS05755.
- CTP + 3-Deoxy-D-manno-2-octulosonate → CMP-3-deoxy-D-manno-octulosonate + Diphosphate in the cytosol. 3-deoxy-manno-octulosonate cytidylyltransferase (EC 2.7.7.38), encoded by WP_058488932.1 or WP_082936843.1.
- CMP-3-deoxy-D-manno-octulosonate + 2,3,2'3'-Tetrakis(beta-hydroxymyristoyl)-D-glucosaminyl-1,6-beta-D-glucosamine 1,4'-bisphosphate → CMP + H+ + KDO-lipid IV(A) in the cytosol. 3-deoxy-D-manno-octulosonic acid transferase (EC 2.4.99.12), encoded by WP_064584695.1.
- CMP-3-deoxy-D-manno-octulosonate + KDO-lipid IV(A) → CMP + H+ + KDO(2)-lipid IV(A) in the cytosol. 3-deoxy-D-manno-octulosonic acid transferase (EC 2.4.99.13), encoded by WP_064584695.1.
- Dodecanoyl-ACP (n-C12:0ACP) + KDO(2)-lipid IV(A) → Acyl carrier protein + KDO(2)-lipid IV(A) with laurate in the cytosol. Endotoxin Synthesis (lauroyl transferase) (EC 2.3.1.241), encoded by PcP3B5_RS22085.
- (R)-3-Hydroxytetradecanoyl-[acyl-carrier protein] + UDP-N-acetyl-D-glucosamine ⇌ Acyl carrier protein + UDP-3-O-(3-hydroxytetradecanoyl)-N-acetylglucosamine in the cytosol. UDP-N-acetylglucosamine acyltransferase (EC 2.3.1.129), encoded by lpxA or (acpP and lpxA).
- H2O + UDP-3-O-(3-hydroxytetradecanoyl)-N-acetylglucosamine → Acetate + UDP-3-O-(3-hydroxytetradecanoyl)-D-glucosamine in the cytosol. UDP-3-O-acetylglucosamine deacetylase (EC 3.5.1.108), encoded by lpxC.
- (R)-3-Hydroxytetradecanoyl-[acyl-carrier protein] + UDP-3-O-(3-hydroxytetradecanoyl)-D-glucosamine → Acyl carrier protein + H+ + UDP-2,3-bis(3-hydroxytetradecanoyl)glucosamine in the cytosol. UDP-3-O-(3-hydroxymyristoyl)glucosamine acyltransferase (EC 2.3.1.191), encoded by WP_064584072.1.
- 2,3-Bis(3-hydroxytetradecanoyl)-beta-D-glucosaminyl 1-phosphate + UDP-2,3-bis(3-hydroxytetradecanoyl)glucosamine → H+ + Lipid A Disaccharide + UDP in the cytosol. Lipid A disaccaride synthase (EC 2.4.1.182), encoded by WP_064584071.1.
- ATP + Lipid A Disaccharide → ADP + H+ + 2,3,2'3'-Tetrakis(beta-hydroxymyristoyl)-D-glucosaminyl-1,6-beta-D-glucosamine 1,4'-bisphosphate in the cytosol. Tetraacyldisaccharide 4'kinase (EC 2.7.1.130), encoded by WP_064582528.1.
- H2O + UDP-2,3-bis(3-hydroxytetradecanoyl)glucosamine → 2 H+ + 2,3-Bis(3-hydroxytetradecanoyl)-beta-D-glucosaminyl 1-phosphate + UMP in the cytosol. UDP-sugar hydrolase (EC 3.6.1.54), encoded by WP_064582584.1 or WP_064583897.1.
- KDO(2)-lipid IV(A) with laurate + Myristoyl-ACP (n-C14:0ACP) → Acyl carrier protein + KDO(2)-lipid (A) in the cytosol. Endotoxin Synthesis (myristoyl transferase) (EC 2.3.1.243), no gene assigned.
- ADP-L-glycero-D-manno-heptose + KDO(2)-lipid (A) → ADP + H+ + Heptosyl-kdo2-lipidA in the cytosol. Heptosyltransferase I (LPS core synthesis) (EC 2.4), encoded by WP_064584709.1.
- ADP-L-glycero-D-manno-heptose + Heptosyl-kdo2-lipidA → ADP + H+ + Heptosyl-heptosyl-kdo2-lipidA in the cytosol. Heptosyltransferase II (LPS core synthesis) (EC 2), encoded by WP_058070724.1.
- Heptosyl-heptosyl-kdo2-lipidA + UDPglucose → H+ + UDP + Glucosyl-heptosyl-heptosyl-kdo2-lipidA in the cytosol. Glucosyltransferase (LPS core synthesis) (glucosyl-(1->4Hep1)-heptosyl-(1->3)-heptosyl-(1->5)-kdo2-lipidA), no gene assigned.
- ADP-L-glycero-D-manno-heptose + Glucosyl-heptosyl-heptosyl-kdo2-lipidA → ADP + H+ + Heptosyl-glucosyl-heptosyl-heptosyl-kdo2-lipidA in the cytosol. Heptosyltransferase (LPS core synthesis) (heptosyl-(1->3Hep2)-glucosyl-(1->4Hep1)-heptosyl-(1->3)-heptosyl-(1->5)-kdo2-lipidA), no gene assigned.
- ATP [cytosol] + H2O [cytosol] + Heptosyl-glucosyl-heptosyl-heptosyl-kdo2-lipidA [cytosol] → ADP [cytosol] + H+ [cytosol] + Phosphate [cytosol] + Heptosyl-glucosyl-heptosyl-heptosyl-kdo2-lipidA [periplasm]. Geobacter metallireucens modelified lipid A transport via ABC system (periplasm), encoded by PcP3B5_RS21005.
- Undecaprenyl phosphate-4-amino-4-deoxy-L-arabinose + Heptosyl-glucosyl-heptosyl-heptosyl-kdo2-lipidA → Undecaprenyl phosphate + 4-Amino-4-deoxy-L-arabinose modified core oligosaccharide lipid A (G. metallireducens, variant 1) in the periplasm. 4-amino-4-deoxy-L-arabinotransferase (LPS lipid A modification, periplasmic face of membrane)), no gene assigned.
- ATP [cytosol] + H2O [cytosol] + 4-Amino-4-deoxy-L-arabinose modified core oligosaccharide lipid A (G. metallireducens, variant 1) [periplasm] → ADP [cytosol] + H+ [cytosol] + Phosphate [cytosol] + 4-Amino-4-deoxy-L-arabinose modified core oligosaccharide lipid A (G. metallireducens, variant 1) [extracellular space]. G. metallireducens core lipid A transport via ABC system (periplasm to extracellular), no gene assigned.
- Undecaprenyl phosphate [periplasm] → Undecaprenyl phosphate [cytosol]. Undecaprenyl phosphate transport (cytoplasm to periplasm), no gene assigned.
- Undecaprenyl phosphate + Uridine 5''-diphospho-{beta}-4-deoxy-4-formamido-L-arabinose → Undecaprenyl phosphate-4-amino-4-formyl-L-arabinose + UDP in the cytosol. Undecaprenyl phosphate-L-Ara4FN transferase, encoded by arnC.
- H2O + Undecaprenyl phosphate-4-amino-4-formyl-L-arabinose → Formate + Undecaprenyl phosphate-4-amino-4-deoxy-L-arabinose in the cytosol. Undecaprenyl phosphate-L-Ara4FN formylase, encoded by WP_043272303.1.
- Undecaprenyl phosphate-4-amino-4-deoxy-L-arabinose [cytosol] → Undecaprenyl phosphate-4-amino-4-deoxy-L-arabinose [periplasm]. Transport (cytoplasm to periplasm), encoded by WP_064582013.1 and WP_064582015.1.
- Core oligosaccharide lipid A + Undecaprenyl phosphate-4-amino-4-deoxy-L-arabinose → 4-Amino-4-deoxy-L-arabinose modified core oligosaccharide lipid A + Undecaprenyl phosphate in the periplasm. 4-amino-4-deoxy-L-arabinotransferase (LPS lipid A modification, periplasmic face of membrane)), encoded by WP_064582017.1.
- 4-Amino-4-deoxy-L-arabinose modified core oligosaccharide lipid A [periplasm] → 4-Amino-4-deoxy-L-arabinose modified core oligosaccharide lipid A [extracellular space]. Arabinose modified core oligosaccharide lipid A transport via vector (periplasm to extracellular), no gene assigned.
- ATP + Heptosyl-heptosyl-kdo2-lipidA → ADP + H+ + Phospho-heptosyl-heptosyl-kdo2-lipidA in the cytosol. LPS heptose kinase I (LPS core synthesis), encoded by rfaP.
- ADP-L-glycero-D-manno-heptose + Phospho-heptosyl-heptosyl-kdo2-lipidA → ADP + H+ + Heptosyl-phospho-heptosyl-heptosyl-kdo2-lipidA in the cytosol. Heptosyltransferase III (LPS core synthesis), no gene assigned.
- ATP + Heptosyl-phospho-heptosyl-heptosyl-kdo2-lipidA → ADP + H+ + Phospho-heptosyl-phospho-heptosyl-heptosyl-kdo2-lipidA in the cytosol. LPS heptose kinase II (LPS core synthesis), no gene assigned.
- CMP-3-deoxy-D-manno-octulosonate + Phospho-heptosyl-phospho-heptosyl-heptosyl-kdo2-lipidA → CMP + H+ + Kdo-phospho-heptosyl-phospho-heptosyl-heptosyl-kdo2-lipidA in the cytosol. 3-deoxy-D-manno-octulosonic acid transferase III (LPS core biosynthesis), no gene assigned.
- DTDP-L-rhamnose + Kdo-phospho-heptosyl-phospho-heptosyl-heptosyl-kdo2-lipidA → DTDP + H+ + Inner core oligosaccharide lipid A (E coli) in the cytosol. Rhamnosyltransferase I (LPS core biosynthesis), no gene assigned.
- Inner core oligosaccharide lipid A (E coli) + UDPglucose → Glucosyl-inner core oligosaccharide lipid A + H+ + UDP in the cytosol. Glucosyltransferase I (LPS core synthesis), encoded by WP_064584708.1.
- Glucosyl-inner core oligosaccharide lipid A + UDPglucose → Galactosyl-glucosyl-inner core oligosaccharide lipid A + H+ + UDP in the cytosol. Galactosyltransferase I (LPS core synthesis), no gene assigned.
- Galactosyl-glucosyl-inner core oligosaccharide lipid A + UDPglucose → Glucosyl-galactosyl-glucosyl-inner core oligosaccharide lipid A + H+ + UDP in the cytosol. Glucosyltransferase II (LPS core synthesis), no gene assigned.
- Glucosyl-galactosyl-glucosyl-inner core oligosaccharide lipid A + UDPglucose → Glucosyl-glucosyl-galactosyl-glucosyl-inner core oligosaccharide lipid A + H+ + UDP in the cytosol. Glucosyltransferase III (LPS core synthesis), no gene assigned.
- ADP-L-glycero-D-manno-heptose + Glucosyl-glucosyl-galactosyl-glucosyl-inner core oligosaccharide lipid A → ADP + Core oligosaccharide lipid A + H+ in the cytosol. Heptosyltransferase IV (LPS core synthesis) (EC 2.4.1.56), no gene assigned.
- ATP [cytosol] + Core oligosaccharide lipid A [cytosol] + H2O [cytosol] → ADP [cytosol] + H+ [cytosol] + Phosphate [cytosol] + Core oligosaccharide lipid A [periplasm]. Core oligosaccharide lipid A transport via ABC system (periplasm), encoded by WP_064582892.1.
- ATP [cytosol] + H2O [cytosol] + KDO(2)-lipid (A) [cytosol] → ADP [cytosol] + H+ [cytosol] + Phosphate [cytosol] + KDO(2)-lipid (A) [periplasm]. Lipid A transport via ABC system (periplasm), encoded by PcP3B5_RS21005 or WP_064582892.1.
- KDO(2)-lipid (A) + Phosphatidylethanolamine (dihexadec-9enoyl, n-C16:1) → 1,2-Diacyl-sn-glycerol (dihexadec-9-enoyl, n-C16:1) + Phosphoethanolamine KDO(2)-lipid (A) in the periplasm. Phosphoethanolamine transferase (c-C16:1), encoded by WP_064582239.1.
- ATP [cytosol] + H2O [cytosol] + Phosphoethanolamine KDO(2)-lipid (A) [periplasm] → ADP [cytosol] + H+ [cytosol] + Phosphate [cytosol] + Phosphoethanolamine KDO(2)-lipid (A) [extracellular space]. Phosphoethanolamine lipid A transport via ABC system (periplasm to extracellular), no gene assigned.
- KDO(2)-lipid (A) + Phosphatidylethanolamine (dioctadec-11-enoyl, n-C18:1) → 1,2-Diacyl-sn-glycerol (dioctadec-11-enoyl, n-C18:1) + Phosphoethanolamine KDO(2)-lipid (A) in the periplasm. Phosphoethanolamine transferase (c-C16:1), encoded by WP_064582239.1.
- Sedoheptulose 7-phosphate → D-Glycero-D-manno-heptose 7-phosphate in the cytosol. Sedoheptulose 7-phosphate isomerase (EC 5.3.1.28), encoded by PcP3B5_RS05930 or WP_043269786.1.
- ATP + D-Glycero-D-manno-heptose 7-phosphate → ADP + D-Glycero-D-manno-heptose 1,7-bisphosphate + H+ in the cytosol. D-glycero-D-manno-heptose 7-phosphate kinase, encoded by WP_009613552.1 or WP_058488598.1.
- D-Glycero-D-manno-heptose 1,7-bisphosphate + H2O → D-Glycero-D-manno-heptose 1-phosphate + Phosphate in the cytosol. D-glycero-D-manno-heptose 1,7-bisphosphate phosphatase, no gene assigned.
- ATP + D-Glycero-D-manno-heptose 1-phosphate + H+ → ADP-D-glycero-D-manno-heptose + Diphosphate in the cytosol. D-glycero-D-manno-hepose 1-phosphate adenyltransferase (EC 2.7.7.70), encoded by WP_009613552.1 or WP_058488598.1.
- ADP-D-glycero-D-manno-heptose → ADP-L-glycero-D-manno-heptose in the cytosol. ADP-D-glycero-D-manno-heptose epimerase (EC 5.1.3.20), encoded by WP_064583899.1.
- NAD+ + UDP-D-glucuronate → CO2 + NADH + UDP-4-keto-pyranose in the cytosol. UDP-glucuronate C-4'' decarboxylase (EC 1.1.1.305), encoded by WP_064582018.1.
- L-Glutamate + UDP-4-keto-pyranose ⇌ 2-Oxoglutarate + Uridine 5''-diphospho-{beta}-4-deoxy-4-amino-L-arabinose in the cytosol. UDP-4''-ketopentose:UDP-4-amino-4-deoxy-L-arabinose aminotransferase (EC 2.6.1.87), encoded by WP_064582020.1 or WP_064582870.1.
- 10-Formyltetrahydrofolate + Uridine 5''-diphospho-{beta}-4-deoxy-4-amino-L-arabinose → H+ + 5,6,7,8-Tetrahydrofolate + Uridine 5''-diphospho-{beta}-4-deoxy-4-formamido-L-arabinose in the cytosol. UDP-L-Ara4N formyltransferase (EC 2.1.2.13), encoded by WP_064582018.1.